# CD209
Organism: Bos taurus

Receptors in cell-cell communication lists:
ICAM3 (Intercellular adhesion molecule 3): listed by ConnectomeDB2025; inferred from the human pair; PMID 10721994, 11257134